One subsystem of EMBL GEMs Actinomyces provencensis SN12, a genome-scale metabolic model of Actinomyces provencensis SN12: 5 reactions and 6 genes.
The model file names no subsystems; reactions are grouped by the subsystem or pathway that their identifiers have in BiGG, VMH, KEGG or MetaCyc, so a group may be only a fragment of its pathway.

- L-Alanine <=> D-Alanine in the cytosol. Alanine racemase (EC 5.1.1.1), encoded by WP_075892924.1.
- 2-Oxoglutarate + L-Alanine <=> L-Glutamate + Pyruvate in the cytosol. L-alanine transaminase (EC 2.6.1.2), encoded by WP_078062340.1.
- 2-Oxoglutarate + L-Aspartate <=> L-Glutamate + Oxaloacetate in the cytosol. Aspartate transaminase (EC 2.6.1.1), encoded by WP_075888960.1 or WP_075890841.1 or WP_078062340.1.
- L-Asparagine + H2O => L-Aspartate + Ammonium in the cytosol. L-asparaginase (EC 3.5.1.38), encoded by WP_078062126.1.
- L-Aspartate => Fumarate + Ammonium in the cytosol. L-aspartase (EC 4.3.1.1), encoded by WP_075888556.1.

Genes: WP_075892924.1, WP_078062340.1, WP_078062126.1, WP_075888556.1, WP_075888960.1, WP_075890841.1

Subsystem: Alanine and Aspartate Metabolism